Vesicle trafficking > post-Golgi trafficking > vesicle tethering > Golgin-mediated tethering
Marchantia polymorpha, MapMan bin assignment (PLAZA 5.0)

Identifier: 22.3.4.10
Parent bin: Vesicle trafficking > post-Golgi trafficking > vesicle tethering
Child terms with annotated genes: Vesicle trafficking > post-Golgi trafficking > vesicle tethering > Golgin-mediated tethering > golgin (GRIP) (1); Vesicle trafficking > post-Golgi trafficking > vesicle tethering > Golgin-mediated tethering > golgin (CASP) (1); Vesicle trafficking > post-Golgi trafficking > vesicle tethering > Golgin-mediated tethering > golgin (GC2) (1); Vesicle trafficking > post-Golgi trafficking > vesicle tethering > Golgin-mediated tethering > golgin (GC3/GC4) (1); Vesicle trafficking > post-Golgi trafficking > vesicle tethering > Golgin-mediated tethering > golgin (GC5/TMF) (1); Vesicle trafficking > post-Golgi trafficking > vesicle tethering > Golgin-mediated tethering > golgin (GC6) (1)

Vesicle trafficking > post-Golgi trafficking > vesicle tethering > Golgin-mediated tethering > golgin (GRIP) (1):
Mapoly0179s0009

Vesicle trafficking > post-Golgi trafficking > vesicle tethering > Golgin-mediated tethering > golgin (CASP) (1):
Mapoly0091s0053

Vesicle trafficking > post-Golgi trafficking > vesicle tethering > Golgin-mediated tethering > golgin (GC2) (1):
Mapoly0056s0112

Vesicle trafficking > post-Golgi trafficking > vesicle tethering > Golgin-mediated tethering > golgin (GC3/GC4) (1):
Mapoly0053s0042

Vesicle trafficking > post-Golgi trafficking > vesicle tethering > Golgin-mediated tethering > golgin (GC5/TMF) (1):
Mapoly0013s0180

Vesicle trafficking > post-Golgi trafficking > vesicle tethering > Golgin-mediated tethering > golgin (GC6) (1):
- Mapoly0097s0078
